Organism: Chenopodium quinoa
Source: MapMan bin assignment (MapMan store resource 546)

Genes assigned to this bin (1):
- aur62001616-ra

MapMan bin: RNA biosynthesis > DNA-dependent RNA polymerase complexes > RNA polymerase I/II/III/IV/V shared components > subunit NRP-ABCDE10
Identifier: 15.1.6.3
Parent bin: RNA biosynthesis > DNA-dependent RNA polymerase complexes > RNA polymerase I/II/III/IV/V shared components
